Organism: Ascodesmis nigricans. Proteins placed by automatic annotation (unreviewed entries).

Other members. Genes: EX30DRAFT_369323 (A0A4S2N4D2), EX30DRAFT_368187 (A0A4S2N6Z8)

Pathway: protein neddylation (protein modification) in Ascodesmis nigricans.
